# Taurine and hypotaurine metabolism - Azospirillum argentinense
KEGG pathway aare00430
Organism: Azospirillum argentinense (Prokaryotes > Bacteria > Alphaproteobacteria > Azospirillum)
Projected from a reference pathway through KEGG orthologs, so not all of it need apply to this organism.
Class: Metabolism > Metabolism of other amino acids

[Phosphate acetyltransferase-acetate kinase pathway, acetyl-CoA => acetate (module M00579, complete in this genome)]
1) Acetyl-CoA <=> Acetyl phosphate. Acetyl-CoA + Orthophosphate <=> CoA + Acetyl phosphate (R00230, EC 2.3.1.8). Catalysed by phosphate acetyltransferase: D3093_03685, D3093_29175, D3093_06590, D3093_26945.
2) Acetyl phosphate <=> Acetate. ATP + Acetate <=> ADP + Acetyl phosphate (R00315, EC 2.7.2.1). Catalysed by acetate kinase: D3093_03680, D3093_06585, D3093_26950.

[Further reactions]
  Sulfoacetaldehyde => Acetyl phosphate + Sulfite. Sulfoacetaldehyde + Orthophosphate <=> Acetyl phosphate + Sulfite (R05651, EC 2.3.3.15). Catalysed by sulfoacetaldehyde acetyltransferase: xsc (D3093_29120).
  Sulfoacetyl-CoA => Sulfoacetaldehyde. Sulfoacetaldehyde + CoA + NADP+ <=> Sulfoacetyl-CoA + NADPH + H+ (R09557, EC 1.2.1.81). Catalysed by sulfoacetaldehyde dehydrogenase: D3093_29155.
  L-Glutamate => 2-Oxoglutarate. L-Glutamate + NAD+ + H2O <=> 2-Oxoglutarate + Ammonia + NADH + H+ (R00243, EC 1.4.1.2). Catalysed by glutamate dehydrogenase: D3093_11045.
  Taurine => 5-L-Glutamyl-taurine. (5-L-Glutamyl)-peptide + Taurine <=> Peptide + 5-L-Glutamyl-taurine (R01687, EC 2.3.2.2). Catalysed by gamma-glutamyltranspeptidase / glutathione hydrolase: ggt (D3093_08010), D3093_28290, D3093_05950.
  Taurine => Aminoacetaldehyde + Sulfite. Taurine + 2-Oxoglutarate + Oxygen <=> Sulfite + Aminoacetaldehyde + Succinate + CO2 (R05320, EC 1.14.11.17). Catalysed by taurine dioxygenase: D3093_32590.
  L-Alanine <=> Pyruvate. L-Alanine + NAD+ + H2O <=> Pyruvate + Ammonia + NADH + H+ (R00396, EC 1.4.1.1). Catalysed by alanine dehydrogenase: ald (D3093_02770).

[Modules complete in this genome]
  Phosphate acetyltransferase-acetate kinase pathway, acetyl-CoA => acetate (M00579)
